Ubiquitin mediated proteolysis - Camelus ferus (Wild Bactrian camel)
KEGG pathway cfr04120
Organism: Camelus ferus (Wild Bactrian camel) (Eukaryotes > Animals > Mammals > Artiodactyla)
Genes are placed on KEGG's reference pathway by orthology. The organism may not use every step.
Class: Genetic Information Processing > Folding, sorting and degradation

Genes
UBE2R2 (102504502): ubiquitin-conjugating enzyme E2 R2 [K02207; EC 2.3.2.23]
CDC34 (102524481): ubiquitin-conjugating enzyme E2 R1 [K02207; EC 2.3.2.23]
102508136: ubiquitin-60S ribosomal protein L40 isoform X4 [K02927]
RPS27A (102520555): ubiquitin-40S ribosomal protein S27a [K02977]
SKP1 (102519293): S-phase kinase-associated protein 1 [K03094]
TRAF6 (102520181): TNF receptor-associated factor 6 [K03175; EC 2.3.2.27]
UBA1 (102505479): ubiquitin-like modifier-activating enzyme 1 isoform X1 [K03178; EC 6.2.1.45]
CUL1 (102517054): cullin-1 [K03347]
ANAPC1 (102520034): anaphase-promoting complex subunit 1 [K03348]
ANAPC2 (102505670): anaphase-promoting complex subunit 2 [K03349]
CDC27 (102510890): anaphase-promoting complex subunit 3 [K03350]
ANAPC4 (102515278): anaphase-promoting complex subunit 4 [K03351]
ANAPC5 (102504382): anaphase-promoting complex subunit 5 [K03352]
CDC16 (102521207): anaphase-promoting complex subunit 6 [K03353]
ANAPC7 (102506705): anaphase-promoting complex subunit 7 [K03354]
CDC23 (102516435): anaphase-promoting complex subunit 8 [K03355]
ANAPC10 (102513432): anaphase-promoting complex subunit 10 [K03357]
102523834: anaphase-promoting complex subunit 11 [K03358]
ANAPC11 (116656692): anaphase-promoting complex subunit 11 [K03358]
CDC26 (102513728): anaphase-promoting complex subunit 12 [K03359]
BTRC (102509669): F-box/WD repeat-containing protein 1A isoform X1 [K03362]
FBXW11 (102521888): F-box/WD repeat-containing protein 11 isoform X5 [K03362]
CDC20 (102509070): cell division cycle protein 20 homolog [K03363]
FZR1 (102509236): cell division cycle 20-like protein 1, cofactor of APC complex [K03364]
RBX1 (102515877): E3 ubiquitin-protein ligase RBX1 [K03868; EC 2.3.2.32]
CUL3 (102511809): cullin 3 [K03869]
CUL2 (102503617): cullin-2 isoform X1 [K03870]
VHL (116657219): von Hippel-Lindau disease tumor supressor [K03871]
ELOC (102523003): elongin-C [K03872]
ELOB (102503650): elongin-B [K03873]
102519398: elongin-B [K03873]
SKP2 (102523584): S-phase kinase-associated protein 2 isoform X1 [K03875]
MAP3K1 (102505358): mitogen-activated protein kinase kinase kinase 1 isoform X1 [K04416; EC 2.7.11.25]
SIAH1 (102522907): E3 ubiquitin-protein ligase SIAH1 isoform X2 [K04506; EC 2.3.2.27]
UBE2L3 (116660994): ubiquitin-conjugating enzyme E2 L3 isoform X1 [K04552; EC 2.3.2.23]
UBE2L6 (102514746): ubiquitin/ISG15-conjugating enzyme E2 L6 isoform X2 [K04553; EC 2.3.2.23]
UBE2J2 (102521443): ubiquitin-conjugating enzyme E2 J2 isoform X1 [K04554; EC 2.3.2.23]
UBE2G2 (102511243): ubiquitin-conjugating enzyme E2 G2 isoform X1 [K04555; EC 2.3.2.23]
PRKN (102508809): E3 ubiquitin-protein ligase parkin isoform X1 [K04556; EC 2.3.2.31]
UBE2K (102516224): ubiquitin-conjugating enzyme E2 K [K04649; EC 2.3.2.23]
SMURF2 (102507049): E3 ubiquitin-protein ligase SMURF2 [K04678; EC 2.3.2.26]
SMURF1 (102514579): E3 ubiquitin-protein ligase SMURF1 isoform X1 [K04678; EC 2.3.2.26]
SOCS1 (116657592): suppressor of cytokine signaling 1 [K04694]
SOCS3 (102518913): suppressor of cytokine signaling 3 [K04696]
PIAS1 (102517706): E3 SUMO-protein ligase PIAS1 isoform X1 [K04706; EC 2.3.2.-]
CBL (102504124): E3 ubiquitin-protein ligase CBL [K04707; EC 2.3.2.27]
XIAP (102507842): E3 ubiquitin-protein ligase XIAP isoform X2 [K04725; EC 2.3.2.27]
WWP2 (102513891): NEDD4-like E3 ubiquitin-protein ligase WWP2 isoform X1 [K05630; EC 2.3.2.26]
ITCH (102524299): E3 ubiquitin-protein ligase Itchy homolog isoform X1 [K05632; EC 2.3.2.26]
WWP1 (102509478): NEDD4-like E3 ubiquitin-protein ligase WWP1 isoform X1 [K05633; EC 2.3.2.26]
MDM2 (102522420): E3 ubiquitin-protein ligase Mdm2 isoform X1 [K06643; EC 2.3.2.27]
UBE2C (102505731): ubiquitin-conjugating enzyme E2 C [K06688; EC 2.3.2.23]
UBE2D2 (102506163): ubiquitin-conjugating enzyme E2 D2 [K06689; EC 2.3.2.23]
UBE2D3 (102513621): ubiquitin-conjugating enzyme E2 D3 isoform X1 [K06689; EC 2.3.2.23]
UBE2D1 (102519755): ubiquitin-conjugating enzyme E2 D1 isoform X1 [K06689; EC 2.3.2.23]
102524502: ubiquitin-conjugating enzyme E2 D2 [K06689; EC 2.3.2.23]
106730054: LOW QUALITY PROTEIN: ubiquitin-conjugating enzyme E2 D3 [K06689; EC 2.3.2.23]
RHOBTB2 (102504736): Rho-related BTB domain-containing protein 1/2 [K07868]
RHOBTB1 (102511812): Rho-related BTB domain-containing protein 1/2 [K07868]
MID1 (102518817): E3 ubiquitin-protein ligase Midline-1 [K08285; EC 2.3.2.27]
UBC (102512304): ubiquitin B/C [K08770]
UBB (102516164): polyubiquitin-B [K08770]
STUB1 (102504429): E3 ubiquitin-protein ligase CHIP [K09561; EC 2.3.2.27]
PML (102504760): protein PML isoform X1 [K10054; EC 2.3.2.-]
FBXO2 (102513334): F-box protein 2 [K10099]
DDB2 (102523860): DNA damage-binding protein 2 isoform X4 [K10140]
COP1 (102520457): E3 ubiquitin-protein ligase COP1 isoform X3 [K10143; EC 2.3.2.27]
RCHY1 (102513863): RING finger and CHY zinc finger domain-containing protein 1 isoform X1 [K10144; EC 2.3.2.27]
FBXW7 (102516485): F-box and WD-40 domain protein 7 [K10260]
FBXW8 (102508711): F-box and WD-40 domain protein 8 [K10264]
FBXO4 (106730752): F-box protein 4 [K10291]
KLHL9 (102516202): kelch-like protein 9/13 [K10447]
KLHL13 (102522713): kelch-like protein 9/13 [K10447]
KEAP1 (102508840): kelch-like ECH-associated protein 1 [K10456]
ERCC8 (102519096): DNA excision repair protein ERCC-8 [K10570]
DET1 (102524503): de-etiolated-1 [K10571]
UBE2A (102516030): ubiquitin-conjugating enzyme E2 A [K10573; EC 2.3.2.23]
UBE2B (102520099): ubiquitin-conjugating enzyme E2 B [K10574; EC 2.3.2.23]
UBE2G1 (102516887): ubiquitin-conjugating enzyme E2 G1 [K10575; EC 2.3.2.23]
UBE2H (102507334): ubiquitin-conjugating enzyme E2 H isoform X1 [K10576; EC 2.3.2.23]
UBE2I (102518626): ubiquitin-conjugating enzyme E2 I [K10577]
UBE2J1 (102514955): ubiquitin-conjugating enzyme E2 J1 [K10578; EC 2.3.2.23]
UBE2M (102521589): NEDD8-conjugating enzyme Ubc12 isoform X1 [K10579; EC 2.3.2.34]
UBE2N (102506203): ubiquitin-conjugating enzyme E2 N isoform X2 [K10580; EC 2.3.2.23]
UBE2O (102522952): (E3-independent) E2 ubiquitin-conjugating enzyme isoform X1 [K10581; EC 2.3.2.24]
UBE2Q1 (102512496): ubiquitin-conjugating enzyme E2 Q1 [K10582; EC 2.3.2.23]
UBE2Q2 (102518785): ubiquitin-conjugating enzyme E2 Q2 isoform X1 [K10582; EC 2.3.2.23]
UBE2QL1 (116660388): ubiquitin-conjugating enzyme E2Q-like protein 1 isoform X1 [K10582; EC 2.3.2.23]
UBE2S (102517552): ubiquitin-conjugating enzyme E2 S [K10583; EC 2.3.2.23]
UBE2U (102520598): LOW QUALITY PROTEIN: ubiquitin-conjugating enzyme E2 U [K10584; EC 2.3.2.23]
UBE2Z (102512408): ubiquitin-conjugating enzyme E2 Z [K10585; EC 2.3.2.23]
BIRC6 (102504932): LOW QUALITY PROTEIN: baculoviral IAP repeat-containing protein 6 [K10586; EC 2.3.2.23]
UBE3A (102517704): ubiquitin-protein ligase E3A isoform X1 [K10587; EC 2.3.2.26]
UBE3B (102511513): ubiquitin-protein ligase E3B isoform X2 [K10588; EC 2.3.2.26]
UBE3C (102521328): ubiquitin-protein ligase E3C isoform X1 [K10589; EC 2.3.2.26]
TRIP12 (102513584): E3 ubiquitin-protein ligase TRIP12 isoform X1 [K10590; EC 2.3.2.26]
NEDD4 (102505098): E3 ubiquitin-protein ligase NEDD4 isoform X1 [K10591; EC 2.3.2.26]
HUWE1 (102522120): E3 ubiquitin-protein ligase HUWE1 isoform X1 [K10592; EC 2.3.2.26]
UBR5 (102520492): E3 ubiquitin-protein ligase UBR5 isoform X2 [K10593; EC 2.3.2.26]
HERC1 (102506644): probable E3 ubiquitin-protein ligase HERC1 isoform X1 [K10594; EC 2.3.2.26]
102509078: LOW QUALITY PROTEIN: E3 ubiquitin-protein ligase HERC2 [K10595; EC 2.3.2.26]
UBE4A (102518317): ubiquitin conjugation factor E4 A [K10596; EC 2.3.2.27]
UBE4B (102508027): ubiquitin conjugation factor E4 B isoform X2 [K10597; EC 2.3.2.27]
PPIL2 (102518078): RING-type E3 ubiquitin-protein ligase PPIL2 isoform X1 [K10598; EC 5.2.1.8]
PRPF19 (102516081): pre-mRNA-processing factor 19 [K10599; EC 2.3.2.27]
UBOX5 (102524022): RING finger protein 37 isoform X1 [K10600; EC 2.3.2.27]
SYVN1 (102508253): E3 ubiquitin-protein ligase synoviolin isoform X1 [K10601; EC 2.3.2.27]
NHLRC1 (102514369): E3 ubiquitin-protein ligase NHLRC1 isoform X2 [K10602; EC 2.3.2.27]
AIRE (102517327): autoimmune regulator [K10603]
MGRN1 (102519843): E3 ubiquitin-protein ligase MGRN1 isoform X1 [K10604; EC 2.3.2.27]
BRCA1 (102512160): breast cancer type 1 susceptibility protein isoform X1 [K10605; EC 2.3.2.27]
FANCL (102505301): E3 ubiquitin-protein ligase FANCL isoform X1 [K10606; EC 2.3.2.27]
TRIM32 (102520960): E3 ubiquitin-protein ligase TRIM32 [K10607; EC 2.3.2.27]
TRIM37 (102512768): E3 ubiquitin-protein ligase TRIM37 isoform X1 [K10608; EC 2.3.2.27]
CUL4A (102519353): cullin-4A [K10609]
CUL4B (102520399): cullin-4B isoform X1 [K10609]
DDB1 (102524200): DNA damage-binding protein 1 [K10610]
RNF7 (102513293): RING-box protein 2 [K10611]
CUL5 (102514668): cullin 5 [K10612]
CUL7 (102506587): cullin 7 [K10613]
HERC3 (102504581): probable E3 ubiquitin-protein ligase HERC3 isoform X1 [K10614; EC 2.3.2.26]
HERC4 (102515162): probable E3 ubiquitin-protein ligase HERC4 isoform X1 [K10615; EC 2.3.2.26]
SAE1 (102511420): SUMO-activating enzyme subunit 1 isoform X1 [K10684; EC 6.2.1.45]
UBA2 (102521574): SUMO-activating enzyme subunit 2 [K10685; EC 6.2.1.45]
UBA3 (102520733): NEDD8-activating enzyme E1 catalytic subunit isoform X1 [K10686; EC 6.2.1.64]
UBE2F (102520246): NEDD8-conjugating enzyme UBE2F isoform X1 [K10687; EC 2.3.2.34]
UBE2W (102522747): ubiquitin-conjugating enzyme E2 W [K10688; EC 2.3.2.23, 2.3.2.25]
UBA7 (102503695): ubiquitin-like modifier-activating enzyme 7 isoform X1 [K10698; EC 6.2.1.45]
UBA6 (102507449): ubiquitin-like modifier-activating enzyme 6 [K10699; EC 6.2.1.45]
ANAPC13 (102513724): anaphase-promoting complex subunit 13 [K12456]
NEDD4L (102513659): E3 ubiquitin-protein ligase NEDD4-like isoform X11 [K13305; EC 2.3.2.26]
102513751: baculoviral IAP repeat-containing protein 3 [K16060]
BIRC2 (102513991): baculoviral IAP repeat-containing protein 2 [K16060]
BIRC7 (102504500): baculoviral IAP repeat-containing protein 7 isoform X1 [K16061]
PIAS2 (102515781): E3 SUMO-protein ligase PIAS2 [K16063; EC 2.3.2.-]
PIAS3 (102519418): E3 SUMO-protein ligase PIAS3 [K16064; EC 2.3.2.-]
PIAS4 (102519370): E3 SUMO-protein ligase PIAS4 isoform X1 [K16065; EC 2.3.2.27]
102510161: ubiquitin-conjugating enzyme E2 E2 isoform X1 [K20217; EC 2.3.2.23]
UBE2E3 (102520604): ubiquitin-conjugating enzyme E2 E3 [K20217; EC 2.3.2.23]
UBE2E1 (102523149): ubiquitin-conjugating enzyme E2 E1 [K20217; EC 2.3.2.23]
106730224: LOW QUALITY PROTEIN: ubiquitin-conjugating enzyme E2 E3-like [K20217; EC 2.3.2.23]
CBLB (102515465): E3 ubiquitin-protein ligase CBL-B isoform X1 [K22517; EC 2.3.2.27]
CBLC (102508318): E3 ubiquitin-protein ligase CBL-C isoform X1 [K22518; EC 2.3.2.27]
ANAPC15 (102509409): anaphase-promoting complex subunit 15 [K25228]
ANAPC16 (102504158): anaphase-promoting complex subunit 16 [K25229]
